Organism: Oryza brachyantha
Source: MapMan bin assignment (PLAZA 5.0)

Genes assigned to this bin (1):
- LOC102702617 (DNAJ protein JJJ1 homolog)

MapMan bin: Protein homeostasis > protein quality control > ribosome-associated chaperone activities > co-chaperone (Jjj1)
Identifier: 19.1.2.2
Parent bin: Protein homeostasis > protein quality control > ribosome-associated chaperone activities
